L-lysine degradation via saccharopine pathway in Roseicella aquatilis

Class: Amino-acid degradation. Proteins placed by automatic annotation (unreviewed entries).

Sub-pathway: glutaryl-CoA from L-lysine
Step 6 of 6: dihydrolipoyllysine-residue succinyltransferase (EC 2.3.1.61). Genes: odhB (EXY23_13915, A0A4R4DKD0)
  N(6)-[(R)-dihydrolipoyl]-L-lysyl-[protein] + succinyl-CoA = N(6)-[(R)-S(8)-succinyldihydrolipoyl]-L-lysyl-[protein] + CoA [RHEA:15213]
